Nucleotide Metabolism in Streptomyces kebangsaanensis SUK12
Subsystem of EMBL GEMs Streptomyces kebangsaanensis SUK12, a genome-scale metabolic model of Streptomyces kebangsaanensis SUK12. It holds 3 reactions and 3 genes.
The model file names no subsystems; reactions are grouped by the subsystem or pathway that their identifiers have in BiGG, VMH, KEGG or MetaCyc, so a group may be only a fragment of its pathway.

1. Adenylate kinase (Inorganic triphosphate) (ADK2), EC 2.7.4.3
   AMP + Inorganic triphosphate <=> ADP + Diphosphate  (cytosol)
   Genes: WP_073951477.1

2. CTP synthase  NH3 (CTPS1), EC 6.3.4.2
   ATP + Ammonium + UTP => ADP + CTP + 2 H+ + Phosphate  (cytosol)
   Genes: WP_073948942.1

3. 5-Methylcytosine aminohydrolase (MCSNAH), EC 3.5.4.1
   H+ + H2O + 5-Methylcytosine <=> Ammonium + Thymine  (cytosol)
   Genes: WP_079189169.1